A KEGG organism pathway
Organism: Xanthomonas hyacinthi (Prokaryotes > Bacteria > other Gammaproteobacteria > Xanthomonas)
Genes are placed on KEGG's reference pathway by orthology. The organism may not use every step.
Only part of this genome's gene assignments is listed here.

Genes
- rpfB (FZ025_18985): long-chain-fatty-acid---CoA ligase [K01897; EC 6.2.1.3]
- nudC (FZ025_07440): NAD+ diphosphatase [K03426; EC 3.6.1.22]
- FZ025_09765: catalase family peroxidase [K03781; EC 1.11.1.6]
- FZ025_10970: catalase [K03781; EC 1.11.1.6]
- FZ025_00755: superoxide dismutase [K04564; EC 1.15.1.1]

This pathway is Peroxisome - Xanthomonas hyacinthi.
KEGG pathway xhy04146
Class: Cellular Processes > Transport and catabolism
